Cationic antimicrobial peptide (CAMP) resistance - Halothiobacillus neapolitanus
KEGG pathway hna01503
Organism: Halothiobacillus neapolitanus (Prokaryotes > Bacteria > other Gammaproteobacteria > Halothiobacillus)
The steps and any description are KEGG's general ones. This genome's genes are matched to them by orthology.
Class: Human Diseases > Drug resistance: antimicrobial

[Interactions and regulation (reference wiring, genes placed by orthology)]
Hneap_1414 [acrA]/Hneap_1439 [acrA] binds Hneap_1415 [acrB].
The complex of Hneap_1414 [acrA]/Hneap_1439 [acrA] + Hneap_1415 [acrB] binds Hneap_0498 [tolC]/Hneap_0762 [tolC]/Hneap_1021 [tolC].
Hneap_1442 [lpxA] activates KDO2-lipid A.

[Genes]
Hneap_2016: N-acetylmuramoyl-L-alanine amidase [K01448; EC 3.5.1.28]
Hneap_0040: protease Do [K04771; EC 3.4.21.107]
Hneap_1392: protease Do [K04771; EC 3.4.21.107]
Hneap_2167: DSBA oxidoreductase [K03673; EC 1.8.4.15]
Hneap_1414: efflux transporter, RND family, MFP subunit [K03585]
Hneap_1439: efflux transporter, RND family, MFP subunit [K03585]
Hneap_1415: transporter, hydrophobe/amphiphile efflux-1 (HAE1) family [K18138]
Hneap_0498: type I secretion outer membrane protein, TolC family [K12340]
Hneap_0762: outer membrane efflux protein [K12340]
Hneap_1021: outer membrane efflux protein [K12340]
Hneap_1442: acyl-(acyl-carrier-protein)--UDP-N-acetylglucosamine O-acyltransferase [K00677; EC 2.3.1.129]
